A KEGG organism pathway
Organism: Methylobacterium tardum (Prokaryotes > Bacteria > Alphaproteobacteria > Methylobacterium)
The steps and any description are KEGG's general ones. This genome's genes are matched to them by orthology.

Reaction sequence 1
1) UDP-glucose <=> UDP-alpha-D-galactose (R00291, EC 5.1.3.2). Catalysed by UDP-glucose 4-epimerase: galE (M6G65_00190), galE (M6G65_05095), M6G65_05170; UDP-glucose 4-epimerase: M6G65_05410.
2) UDP-alpha-D-galactose <=> UDP-alpha-D-galactofuranose (R00505, EC 5.4.99.9). Catalysed by UDP-galactopyranose mutase: glf (M6G65_22430).

Further reactions
* D-Galactose <=> alpha-D-Galactose (R10619, EC 5.1.3.3). Catalysed by aldose 1-epimerase: M6G65_09120, M6G65_25560.
* 2-Dehydro-3-deoxy-6-phospho-D-galactonate => D-Glyceraldehyde 3-phosphate. 2-Dehydro-3-deoxy-6-phospho-D-galactonate <=> Pyruvate + D-Glyceraldehyde 3-phosphate (R01064, EC 4.1.2.21). Catalysed by 2-dehydro-3-deoxyphosphogalactonate aldolase: M6G65_00265.
* D-Galactose => D-Galactono-1,4-lactone. D-Galactose + NAD+ <=> D-Galactono-1,4-lactone + NADH + H+ (R01094, EC 1.1.1.48). Catalysed by D-galactose 1-dehydrogenase: M6G65_09095.
* D-Galactose => D-Galactono-1,4-lactone. D-Galactose + NADP+ <=> D-Galactono-1,4-lactone + NADPH + H+ (R01097, EC 1.1.1.48). Catalysed by D-galactose 1-dehydrogenase: M6G65_09095.
* Sucrose => D-Glucose + D-Fructose. Sucrose + H2O <=> D-Fructose + D-Glucose (R00801, EC 3.2.1.20). Catalysed by alpha-glucosidase: M6G65_08105.
* D-Glucose 1-phosphate <=> UDP-glucose. UTP + D-Glucose 1-phosphate <=> Diphosphate + UDP-glucose (R00289, EC 2.7.7.9). Catalysed by UTP--glucose-1-phosphate uridylyltransferase: M6G65_00195.
* D-Glucose 1-phosphate <=> alpha-D-Glucose 6-phosphate (R00959, EC 5.4.2.2). Catalysed by phosphoglucomutase: M6G65_07090.

This pathway is Galactose metabolism - Methylobacterium tardum.
KEGG pathway mtad00052
Class: Metabolism > Carbohydrate metabolism

Modules complete in this genome
* UDP-Galf biosynthesis, UDP-Glc => UDP-Galf (M01004)
